Pyruvate oxidation in Phytobacter MRY16-398

Genome GCF_003925915.1 (Gammaproteobacteria); 6 of 10 orthologous groups present.

- AceF, Pyruvate/2-oxoglutarate dehydrogenase complex, dihydrolipoamide acyltransferase (E2) component (COG0508; EC 2.3.1.12): MRY16398_RS20580 (WP_041852078.1, 408 aa), MRY16398_RS23990 (WP_125125323.1, 632 aa)
  N(6)-[(R)-dihydrolipoyl]-L-lysyl-[protein] + acetyl-CoA = N(6)-[(R)-S(8)-acetyldihydrolipoyl]-L-lysyl-[protein] + CoA
- PorA, Pyruvate:ferredoxin oxidoreductase or related 2-oxoacid:ferredoxin oxidoreductase, alpha subunit (COG0674; EC 1.2.7.1): MRY16398_RS14240 (WP_125124638.1, 1170 aa), MRY16398_RS15320 (WP_125124734.1, 1174 aa)
  2 oxidized [2Fe-2S]-[ferredoxin] + pyruvate + CoA = 2 reduced [2Fe-2S]-[ferredoxin] + acetyl-CoA + CO2 + H(+)
- PorB, Pyruvate:ferredoxin oxidoreductase or related 2-oxoacid:ferredoxin oxidoreductase, beta subunit (COG1013; EC 1.2.7.1): MRY16398_RS14240 (WP_125124638.1, 1170 aa), MRY16398_RS15320 (WP_125124734.1, 1174 aa)
  2 oxidized [2Fe-2S]-[ferredoxin] + pyruvate + CoA = 2 reduced [2Fe-2S]-[ferredoxin] + acetyl-CoA + CO2 + H(+)
- PorG, Pyruvate:ferredoxin oxidoreductase or related 2-oxoacid:ferredoxin oxidoreductase, gamma subunit (COG1014; EC 1.2.7.1): MRY16398_RS14240 (WP_125124638.1, 1170 aa), MRY16398_RS15320 (WP_125124734.1, 1174 aa)
  2 oxidized [2Fe-2S]-[ferredoxin] + pyruvate + CoA = 2 reduced [2Fe-2S]-[ferredoxin] + acetyl-CoA + CO2 + H(+)
- PflD, Pyruvate-formate lyase (COG1882; EC 2.3.1.54): MRY16398_RS19510 (WP_039078541.1, 760 aa), MRY16398_RS20020 (WP_071195625.1, 810 aa), MRY16398_RS28105 (WP_125125580.1, 765 aa), MRY16398_RS28140 (WP_079498477.1, 807 aa)
  formate + acetyl-CoA = pyruvate + CoA
- AceE, Pyruvate dehydrogenase complex, dehydrogenase (E1) component (COG2609; EC 1.2.4.1): MRY16398_RS23995 (WP_039078391.1, 887 aa)
  N(6)-[(R)-lipoyl]-L-lysyl-[protein] + pyruvate + H(+) = N(6)-[(R)-S(8)-acetyldihydrolipoyl]-L-lysyl-[protein] + CO2
Not found in this genome: AcoB (COG0022), AcoA (COG1071), PorD (COG1144), PDC1 (COG3961)
